L-isoleucine biosynthesis in Cellulomonas cellasea DSM 20118

Class: Amino-acid biosynthesis. Proteins placed by automatic annotation (unreviewed entries).

Sub-pathway: 2-oxobutanoate from pyruvate
Step 1 of 3: (R)-citramalate synthase (EC 2.3.3.21). Genes: Q760_10395 (A0A0A0B808)
  pyruvate + acetyl-CoA + H2O = (3R)-citramalate + CoA + H(+) [RHEA:19045]

Sub-pathway: L-isoleucine from 2-oxobutanoate
Step 1 of 4: acetolactate synthase (EC 2.2.1.6). Genes: Q760_10420 (A0A0A0B811), Q760_10415 (A0A0A0BAV6)
  2 pyruvate + H(+) = (2S)-2-acetolactate + CO2 [RHEA:25249]
Step 2 of 4: ketol-acid reductoisomerase (NADP(+)) (EC 1.1.1.86); ketol-acid reductoisomerase [NAD(P)(+)] (EC 1.1.1.383). Genes: ilvC (Q760_10410, A0A0A0B9Z9)
  (2R)-2,3-dihydroxy-3-methylbutanoate + NADP(+) = (2S)-2-acetolactate + NADPH + H(+) [RHEA:22068]
  (2R,3R)-2,3-dihydroxy-3-methylpentanoate + NADP(+) = (S)-2-ethyl-2-hydroxy-3-oxobutanoate + NADPH + H(+) [RHEA:13493]
Step 3 of 4: dihydroxy-acid dehydratase (EC 4.2.1.9). Genes: ilvD (Q760_10470, A0A0A0B9V8)
  (2R,3R)-2,3-dihydroxy-3-methylpentanoate = (S)-3-methyl-2-oxopentanoate + H2O [RHEA:27694]
  (2R)-2,3-dihydroxy-3-methylbutanoate = 3-methyl-2-oxobutanoate + H2O [RHEA:24809]
Step 4 of 4: branched-chain-amino-acid transaminase (EC 2.6.1.42). Genes: Q760_10400 (A0A0A0BCC6)
  L-valine + 2-oxoglutarate = 3-methyl-2-oxobutanoate + L-glutamate [RHEA:24813]
  L-isoleucine + 2-oxoglutarate = (S)-3-methyl-2-oxopentanoate + L-glutamate [RHEA:24801]
  L-leucine + 2-oxoglutarate = 4-methyl-2-oxopentanoate + L-glutamate [RHEA:18321]
